L-threonine biosynthesis

Organism: Musa acuminata
Source: BananaCyc enzyme list, placed on PMN pathways by enzyme name (computationally predicted pathway/genome database)

Identifier: HOMOSER-THRESYN-PWY
Pathway class: L-threonine Biosynthesis
Part of: superpathway of L-threonine biosynthesis; superpathway of L-isoleucine biosynthesis I; superpathway of L-lysine, L-threonine and L-methionine biosynthesis II
Linked pathways: L-threonine -> L-isoleucine biosynthesis I (from threonine); L-homoserine -> L-homoserine biosynthesis
Evidence in the reference record: experimental

Summary (from the reference record of this pathway):
General Background: The amino-acid L-aspartate is central to the synthesis of several other amino-acids (see superpathway of lysine, threonine and methionine biosynthesis II), amongst those is L-threonine. Although the pathway presented here starts from L-homoserine, the branch point in aspartate metabolism leading to threonine is O-phospho-L-homoserine. The conversion of L-homoserine into L-threonine involves two enzymes: homoserine kinase and threonine synthase. Both of these steps are catalyzed in the chloroplast.

Reactions in order:
1. L-homoserine + ATP => H+ + O-phospho-L-homoserine + ADP (EC 2.7.1.39; HOMOSERKIN-RXN)
   enzyme: homoserine kinase, encoded by MA00_G02300
2. O-phospho-L-homoserine + H2O => phosphate + L-threonine (EC 4.2.3.1; THRESYN-RXN)
   enzyme: threonine synthase, encoded by MA04_G00680, MA08_G03870

Genes (3): MA00_G02300, MA04_G00680, MA08_G03870
